Mismatch repair - Hymenobacter tibetensis
KEGG pathway htb03430
Organism: Hymenobacter tibetensis (Prokaryotes > Bacteria > Bacteroidota > Hymenobacter)
Projected from a reference pathway through KEGG orthologs, so not all of it need apply to this organism.
Class: Genetic Information Processing > Replication and repair

## Genes
  mutS (MTX78_20545): DNA mismatch repair protein MutS [K03555]
  MTX78_13115: Smr/MutS family protein [K07456]
  mutL (MTX78_05440): DNA mismatch repair endonuclease MutL [K03572]
  MTX78_09675: UvrD-helicase domain-containing protein [K03657; EC 5.6.2.4]
  MTX78_23435: AAA family ATPase [K03657; EC 5.6.2.4]
  xseA (MTX78_05960): exodeoxyribonuclease VII large subunit [K03601; EC 3.1.11.6]
  xseB (MTX78_05955): exodeoxyribonuclease VII small subunit [K03602; EC 3.1.11.6]
  MTX78_22275: DHH family phosphoesterase [K07462; EC 3.1.-.-]
  recJ (MTX78_00070): single-stranded-DNA-specific exonuclease RecJ [K07462; EC 3.1.-.-]
  MTX78_02550: single-stranded DNA-binding protein [K03111]
  dnaE (MTX78_18130): DNA polymerase III subunit alpha [K02337; EC 2.7.7.7]
  dnaN (MTX78_08880): DNA polymerase III subunit beta [K02338; EC 2.7.7.7]
  dnaX (MTX78_03670): DNA polymerase III subunit gamma/tau [K02343; EC 2.7.7.7]
  holA (MTX78_11190): DNA polymerase III subunit delta [K02340; EC 2.7.7.7]
  MTX78_18530: DNA polymerase III subunit delta [K02341; EC 2.7.7.7]
  MTX78_10855: GIY-YIG nuclease family protein [K02342; EC 2.7.7.7]
  MTX78_01755: hypothetical protein [K02342; EC 2.7.7.7]
  ligA (MTX78_10455): NAD-dependent DNA ligase LigA [K01972; EC 6.5.1.2]
